# Phytohormone action > signalling peptides > CRP (cysteine-rich-peptide) category > RALF/RALFL-peptide activity > receptor CrRLK1L chaperone (LLG)

Organism: Citrus clementina
Source: MapMan bin assignment (PLAZA 5.0)

Genes assigned to this bin (2):
- LOC18052778 (GPI-anchored protein LLG2)
- LOC18055492 (GPI-anchored protein LLG1)

Identifier: 11.10.2.4.3
Parent bin: Phytohormone action > signalling peptides > CRP (cysteine-rich-peptide) category > RALF/RALFL-peptide activity
